Clusters of the STRING functional association network
Organism: Trifolium pratense

Mostly uncharacterized, incl. Hobbit, and Domain of Unknown Function (DUF913): L195_g050885, L195_g060441, L195_g053360, L195_g027419, L195_g027884, L195_g028425, L195_g032771, L195_g033311, L195_g034380, L195_g037193, L195_g041493, L195_g042302, L195_g045132, L195_g045461, L195_g045460, L195_g016207, L195_g017049, L195_g018055, L195_g018562, L195_g019212, L195_g022527, L195_g022746, L195_g025199, L195_g025549, L195_g000116, L195_g000179, L195_g000287, L195_g000249, L195_g000575, spastin-5, L195_g001193, L195_g001244, L195_g001526, L195_g001857, L195_g002061, L195_g002363, L195_g002942, L195_g002941, L195_g003543, L195_g003747, L195_g004017, L195_g004016, L195_g004359, L195_g004929, L195_g005049, L195_g005048, L195_g005947, L195_g006556, L195_g006646, L195_g009018, L195_g009336, L195_g013842, L195_g014068
Mostly uncharacterized, incl. Hobbit, and Domain of Unknown Function (DUF913): L195_g050885, L195_g060441, L195_g053360, L195_g027419, L195_g027884, L195_g028425, L195_g032771, L195_g034380, L195_g037193, L195_g041493, L195_g042302, L195_g045132, L195_g045461, L195_g045460, L195_g017049, L195_g018055, L195_g018562, L195_g019212, L195_g022527, L195_g022746, L195_g025199, L195_g000287, L195_g000249, L195_g000575, spastin-5, L195_g001193, L195_g001244, L195_g001526, L195_g002363, L195_g003543, L195_g003747, L195_g004017, L195_g004016, L195_g004929, L195_g005049, L195_g005048, L195_g005947, L195_g006556, L195_g009018, L195_g013842, L195_g014068
Mixed, incl. Hobbit, and Domain of Unknown Function (DUF913): L195_g027419, L195_g027884, L195_g028425, L195_g032771, L195_g037193, L195_g042302, L195_g045132, L195_g045461, L195_g017049, L195_g018055, L195_g018562, L195_g019212, L195_g022527, L195_g022746, L195_g000287, L195_g000249, L195_g000575, spastin-5, L195_g001193, L195_g001244, L195_g001526, L195_g002363, L195_g003543, L195_g004017, L195_g004016, L195_g004929, L195_g005049, L195_g005048, L195_g005947, L195_g006556, L195_g009018, L195_g013842, L195_g014068
Mixed, incl. Hobbit, and Domain of Unknown Function (DUF913): L195_g027419, L195_g027884, L195_g028425, L195_g032771, L195_g037193, L195_g045132, L195_g045461, L195_g017049, L195_g018055, L195_g018562, L195_g022527, L195_g022746, L195_g000287, L195_g000249, L195_g000575, spastin-5, L195_g002363, L195_g003543, L195_g004017, L195_g004016, L195_g005049, L195_g005048, L195_g005947, L195_g006556, L195_g013842
Mixed, incl. Hobbit, and Protein LOW PSII ACCUMULATION 3: L195_g027419, L195_g027884, L195_g037193, L195_g045132, L195_g017049, L195_g018562, L195_g022527, L195_g022746, L195_g000575, spastin-5, L195_g002363, L195_g003543, L195_g004017, L195_g004016, L195_g005049, L195_g005048, L195_g006556, L195_g013842
Mixed, incl. RNA pol II promoter Fmp27 protein domain, and Protein LOW PSII ACCUMULATION 3: L195_g027884, L195_g045132, L195_g017049, L195_g018562, L195_g022527, L195_g022746, L195_g002363, L195_g003543, L195_g004017, L195_g004016, L195_g005049, L195_g006556, L195_g013842
Mixed, incl. RNA pol II promoter Fmp27 protein domain, and Corepressor interacting with RBPJ 1: L195_g027884, L195_g045132, L195_g022746, L195_g002363, L195_g006556, L195_g013842
Mixed, incl. RNA pol II promoter Fmp27 protein domain, and Sorting nexin C terminal: L195_g018562, L195_g022527, L195_g003543, L195_g004017, L195_g004016, L195_g005049
Mixed, incl. Domain of Unknown Function (DUF913), and Hobbit: L195_g027419, L195_g037193, L195_g000575, spastin-5, L195_g005048
Mixed, incl. Armadillo/beta-catenin-like repeat, and ABC transporter C family, six-transmembrane helical domain 1: L195_g032771, L195_g045461, L195_g018055, L195_g000249, L195_g005947
Mixed, incl. Pescadillo N-terminus, and rRNA (uridine-2-O-)-methyltransferase activity: L195_g036755, L195_g016214, L195_g001309, L195_g004378, L195_g009122, L195_g014490
Mixed, incl. Tetratricopeptide repeat, and FY-rich, N-terminal: L195_g050885, L195_g060441, L195_g053360, L195_g034380, L195_g041493, L195_g045460, L195_g025199, L195_g003747
Mixed, incl. DNA replication-independent chromatin assembly, and Neurobeachin, beta-propeller domain: L195_g016207, L195_g025549, L195_g000116, L195_g000179, L195_g001857, L195_g002061, L195_g002942, L195_g002941, L195_g004359, L195_g006646, L195_g009336
Mixed, incl. ATP synthase, F1 complex, gamma subunit, and Cell surface: L195_g016207, L195_g025549, L195_g002061, L195_g002942, L195_g002941, L195_g004359
Mixed, incl. Hpc2-related domain, and Neurobeachin, beta-propeller domain: L195_g000116, L195_g000179, L195_g001857, L195_g006646, L195_g009336
Mixed, incl. PXA domain, and Peroxin domain: L195_g048362, L195_g044845, L195_g032420, L195_g040235, L195_g020755, L195_g019014, L195_g026420, L195_g001230, L195_g008493, L195_g012304, L195_g014115
Termination of RNA polymerase II transcription: L195_g048362, L195_g044845, L195_g032420, L195_g026420, L195_g014115
Microtubule minus-end, and Protein unc-13 homologue: L195_g015747, L195_g016315, L195_g021460, L195_g025877, L195_g002876, L195_g012516
Plastid-encoded plastid RNA polymerase complex, and Chloroplast nucleoid: L195_g027114, L195_g029429, L195_g035947, L195_g037280, L195_g038022, L195_g039881, L195_g040181, L195_g015624, L195_g020790, L195_g024287, L195_g001511, L195_g003105, L195_g003243, L195_g004264, L195_g007540, L195_g012041, L195_g014542
Plastid-encoded plastid RNA polymerase complex, and SAP domain superfamily: L195_g027114, L195_g029429, L195_g035947, L195_g037280, L195_g038022, L195_g039881, L195_g040181, L195_g020790, L195_g024287, L195_g001511, L195_g012041
Plastid-encoded plastid RNA polymerase complex: L195_g029429, L195_g035947, L195_g039881, L195_g020790, L195_g024287, L195_g012041
Tapt1 family, and SUN domain-containing Suco/Slp1-like: L195_g048231, L195_g050939, L195_g038500, L195_g019067, L195_g021329, L195_g022784, L195_g023062, L195_g026651, L195_g001080, L195_g006872, L195_g014691
Mixed, incl. Centrosome, and Multicellular organism growth: L195_g051040, L195_g054346, L195_g027371, L195_g015346, L195_g018301, L195_g019142, L195_g019746, L195_g020047, L195_g021972, L195_g024803, L195_g026288, L195_g000103, L195_g000101, L195_g000526, L195_g000968, L195_g007266, ABC2, L195_g010647
Centrosome, and Spatacsin C-terminus: L195_g054346, L195_g027371, L195_g015346, L195_g019746, L195_g020047, L195_g021972, L195_g026288, L195_g000103, L195_g000101, L195_g007266
Centrosome, and Spatacsin C-terminus: L195_g027371, L195_g020047, L195_g026288, L195_g000103, L195_g000101
Mixed, incl. Ribosome biogenesis protein Rpf2, and GTP-binding protein, orthogonal bundle domain superfamily: L195_g049046, L195_g049306, L195_g050212, L195_g047781, L195_g023319, L195_g004851
Multicellular organism growth, and FAM91 N-terminus: L195_g051040, L195_g018301, L195_g024803, L195_g000526, L195_g000968, L195_g010647
Mostly uncharacterized, incl. Pyridoxamine 5-phosphate oxidase, and Tetratricopeptide repeat: L195_g051087, L195_g054740, L195_g034671, L195_g039931, L195_g047185, L195_g026058, L195_g003297, L195_g006727, L195_g007197, L195_g010437, L195_g013156, L195_g013971, L195_g014707
Mixed, incl. Tetratricopeptide repeat, and Tetratricopeptide repeat: L195_g051087, L195_g039931, L195_g047185, L195_g026058, L195_g007197, L195_g010437, L195_g013971, L195_g014707
Mixed, incl. Pyridoxamine 5-phosphate oxidase, and Potassium transport: L195_g054740, L195_g034671, L195_g003297, L195_g006727, L195_g013156
Tricarboxylic acid cycle: L195_g059505, L195_g045894, L195_g062664, L195_g063847, L195_g026371, L195_g027946, L195_g025458, L195_g029163, L195_g030145, L195_g032290, L195_g032603, L195_g033360, L195_g033758, L195_g033894, L195_g034273, L195_g034390, L195_g037921, L195_g038608, L195_g039037, L195_g040604, L195_g042399, L195_g043057, L195_g044647, L195_g047037, L195_g015524, L195_g016415, L195_g016848, L195_g017901, L195_g019098, L195_g019567, L195_g019882, L195_g019884, L195_g020152, L195_g025197, L195_g000031, L195_g000066, L195_g001403, L195_g002947, L195_g004152, L195_g004759, L195_g006405, L195_g007220, L195_g007520, L195_g008466, L195_g010208, L195_g011368, L195_g011642, L195_g014548
Tricarboxylic acid cycle: L195_g059505, L195_g063847, L195_g027946, L195_g025458, L195_g029163, L195_g030145, L195_g032290, L195_g032603, L195_g033360, L195_g033758, L195_g034273, L195_g034390, L195_g038608, L195_g039037, L195_g040604, L195_g042399, L195_g043057, L195_g044647, L195_g047037, L195_g015524, L195_g016415, L195_g016848, L195_g017901, L195_g019098, L195_g019567, L195_g019882, L195_g019884, L195_g020152, L195_g025197, L195_g000031, L195_g000066, L195_g001403, L195_g002947, L195_g004152, L195_g004759, L195_g006405, L195_g007220, L195_g007520, L195_g008466, L195_g010208, L195_g011368, L195_g011642, L195_g014548
Mixed, incl. Tricarboxylic acid cycle enzyme complex, and ATP citrate synthase activity: L195_g059505, L195_g063847, L195_g027946, L195_g025458, L195_g029163, L195_g030145, L195_g032290, L195_g032603, L195_g033360, L195_g033758, L195_g034273, L195_g039037, L195_g040604, L195_g044647, L195_g047037, L195_g015524, L195_g016415, L195_g016848, L195_g017901, L195_g019098, L195_g019567, L195_g019882, L195_g020152, L195_g025197, L195_g000066, L195_g001403, L195_g002947, L195_g004152, L195_g007520, L195_g011368, L195_g011642, L195_g014548
Tricarboxylic acid cycle enzyme complex, and Fumarate reductase flavoprotein C-term: L195_g059505, L195_g063847, L195_g029163, L195_g032603, L195_g033360, L195_g033758, L195_g034273, L195_g039037, L195_g040604, L195_g047037, L195_g015524, L195_g016848, L195_g017901, L195_g019098, L195_g019567, L195_g019882, L195_g020152, L195_g025197, L195_g001403, L195_g002947, L195_g004152, L195_g007520, L195_g011368, L195_g011642, L195_g014548
Tricarboxylic acid cycle enzyme complex, and Succinate dehydrogenase (ubiquinone) activity: L195_g059505, L195_g063847, L195_g029163, L195_g032603, L195_g033360, L195_g039037, L195_g040604, L195_g047037, L195_g015524, L195_g016848, L195_g019098, L195_g019567, L195_g019882, L195_g020152, L195_g025197, L195_g001403, L195_g002947, L195_g007520, L195_g011642
Mixed, incl. succinate-CoA ligase activity, and Succinate dehydrogenase (ubiquinone) activity: L195_g059505, L195_g029163, L195_g033360, L195_g047037, L195_g019098, L195_g019882, L195_g020152, L195_g025197, L195_g001403, L195_g011642
Succinate dehydrogenase (ubiquinone) activity, and succinate-CoA ligase complex: L195_g029163, L195_g033360, L195_g047037, L195_g019098, L195_g011642
succinate-CoA ligase complex, and Fumarate metabolic process: L195_g032603, L195_g015524, L195_g016848, L195_g019567, L195_g007520
Succinyl-CoA synthetase-like, and 2-oxoglutarate dehydrogenase N-terminus: L195_g033758, L195_g017901, L195_g004152, L195_g011368, L195_g014548
Isocitrate metabolic process, and Aconitate hydratase activity: L195_g034390, L195_g038608, L195_g042399, L195_g043057, L195_g019884, L195_g000031, L195_g004759, L195_g006405, L195_g007220, L195_g008466, L195_g010208
